Organism: Triticum turgidum
Source: MapMan bin assignment (PLAZA 5.0)

Genes assigned to this bin (2):
- TRITD7Av1G052090
- TRITD7Bv1G026690

MapMan bin: Multi-process regulation > G-protein-dependent signalling > G-protein coupled receptor (GPCR)
Identifier: 27.9.1
Parent bin: Multi-process regulation > G-protein-dependent signalling
